MapMan bin: Cytoskeleton organisation > microfilament network > actin polymerisation > SCAR/WAVE ARP2/3-activating complex > component ABIL
Species: Davidia involucrata
Database: MapMan bin assignment (PLAZA 5.0)
Identifier: 20.2.2.2.5
Parent bin: Cytoskeleton organisation > microfilament network > actin polymerisation > SCAR/WAVE ARP2/3-activating complex

Genes assigned to this bin (6):
- Dinv36651
- Dinv35344
- Dinv43877
- Dinv29266
- Dinv38811
- Dinv37499
